# Other glycan degradation - Pseudoalteromonas piratica
KEGG pathway pseo00511
Organism: Pseudoalteromonas piratica (Prokaryotes > Bacteria > other Gammaproteobacteria > Pseudoalteromonas)
Genes are placed on KEGG's reference pathway by orthology. The organism may not use every step.
Class: Metabolism > Glycan biosynthesis and metabolism

Genes
- OM33_01600: beta-N-acetylhexosaminidase [K12373; EC 3.2.1.52]
- OM33_20315: beta-N-acetylhexosaminidase [K12373; EC 3.2.1.52]
- OM33_20645: beta-N-acetylhexosaminidase [K12373; EC 3.2.1.52]
